Organism: Alca torda. Proteins placed by automatic annotation (unreviewed entries).

Sub-pathway: acetoacetate from (S)-3-hydroxy-3-methylglutaryl-CoA
Step 1 of 1: hydroxymethylglutaryl-CoA lyase (EC 4.1.3.4). Genes: Hmgcll1 (ALCTOR_R09753, A0A7K6YAQ4), Hmgcl (ALCTOR_R10371, A0A7K6YZH1)
  (3S)-3-hydroxy-3-methylglutaryl-CoA = acetoacetate + acetyl-CoA [RHEA:24404]

Pathway: (S)-3-hydroxy-3-methylglutaryl-CoA degradation (metabolic intermediate metabolism) in Alca torda.
